Organism: Thioalbus denitrificans. Proteins placed by automatic annotation (unreviewed entries).

Other members. Genes: DFQ59_107106 (A0A369C301), DFQ59_107105 (A0A369C387)

Pathway: poly-(R)-3-hydroxybutanoate biosynthesis (biopolymer metabolism) in Thioalbus denitrificans.
